A KEGG organism pathway
Organism: Brucella suis 1330 (Prokaryotes > Bacteria > Alphaproteobacteria > Brucella)
Projected from a reference pathway through KEGG orthologs, so not all of it need apply to this organism.

## Genes
* rocF (BRA0900): arginase [K01476; EC 3.5.3.1]
* BRA0100: decarboxylase, ornithine/DAP/arginine decarboxylase family 2 [K01581; EC 4.1.1.17]
* BR1543: ubiquinol-cytochrome c reductase, iron-sulfur subunit [K00411; EC 7.1.1.8]

The pathway described above: Efferocytosis - Brucella suis 1330
KEGG pathway bms04148
Class: Cellular Processes > Transport and catabolism
